Organism: Streptomyces coelicolor A3(2). Proteins placed by automatic annotation (unreviewed entries).

Sub-pathway: D-ribulose 5-phosphate from D-glucose 6-phosphate (oxidative stage)
Step 1 of 3: glucose-6-phosphate dehydrogenase (NADP(+)) (EC 1.1.1.49); glucose-6-phosphate dehydrogenase [NAD(P)(+)] (EC 1.1.1.363). Genes: zwf (SCO6661, O88017), zwf (SCO1937, Q9XAB9)
  D-glucose 6-phosphate + NADP(+) = 6-phospho-D-glucono-1,5-lactone + NADPH + H(+) [RHEA:15841]
Step 3 of 3: phosphogluconate dehydrogenase (NADP(+)-dependent, decarboxylating) (EC 1.1.1.44). Genes: zwf3 (SCO0975, Q93J68)
  6-phospho-D-gluconate + NADP(+) = D-ribulose 5-phosphate + CO2 + NADPH [RHEA:10116]

Pathway: pentose phosphate pathway (carbohydrate degradation) in Streptomyces coelicolor A3(2).
